UDP-N-acetyl-alpha-D-glucosamine biosynthesis in Suillus luteus UH-Slu-Lm8-n1

Class: Nucleotide-sugar biosynthesis. Proteins placed by automatic annotation (unreviewed entries).

Sub-pathway: N-acetyl-alpha-D-glucosamine 1-phosphate from alpha-D-glucosamine 6-phosphate (route I)
Step 1 of 2: glucosamine-phosphate N-acetyltransferase (EC 2.3.1.4). Genes: CY34DRAFT_812974 (A0A0C9ZY28)
  D-glucosamine 6-phosphate + acetyl-CoA = N-acetyl-D-glucosamine 6-phosphate + CoA + H(+) [RHEA:10292]
Step 2 of 2: phosphoacetylglucosamine mutase (EC 5.4.2.3). Genes: CY34DRAFT_798926 (A0A0D0BQ79)
  N-acetyl-alpha-D-glucosamine 1-phosphate = N-acetyl-D-glucosamine 6-phosphate [RHEA:23804]

Sub-pathway: alpha-D-glucosamine 6-phosphate from D-fructose 6-phosphate
Step 1 of 1: glutamine--fructose-6-phosphate transaminase (isomerizing) (EC 2.6.1.16). Genes: CY34DRAFT_12008 (A0A0C9ZZK1)
  D-fructose 6-phosphate + L-glutamine = D-glucosamine 6-phosphate + L-glutamate [RHEA:13237]

Not placed at a step:
Other members. Genes: CY34DRAFT_800205 (A0A0D0AY94)
